tRNA modification in Thermodesulfomicrobium WS

Genome GCF_027925145.1 (Thermodesulfobacteriota); 34 of 67 orthologous groups present.

- DusA, tRNA-dihydrouridine synthase (COG0042; EC 1.3.1.91): QMF81_RS02770 (WP_281751807.1, 320 aa), QMF81_RS07245 (WP_281750092.1, 313 aa)
- MiaA, tRNA A37 N6-isopentenylltransferase MiaA (COG0324; EC 2.5.1.75): QMF81_RS08140 (WP_281750304.1, 306 aa)
- MiaB, tRNA A37 methylthiotransferase MiaB (COG0621; EC 2.8.4.3): QMF81_RS01310 (WP_281751265.1, 423 aa), QMF81_RS02405 (WP_281752911.1, 449 aa), QMF81_RS08555 (WP_281750388.1, 442 aa)
- TsaB, tRNA A37 threonylcarbamoyladenosine modification protein TsaB (COG1214): QMF81_RS02055 (WP_281751557.1, 249 aa)
- TsaC, tRNA A37 threonylcarbamoyladenosine synthetase subunit TsaC/SUA5/YrdC (COG0009; EC 2.7.7.87): QMF81_RS00545 (WP_281751014.1, 201 aa)
- TsaD, tRNA A37 threonylcarbamoyltransferase TsaD (COG0533; EC 2.3.1.234): QMF81_RS05820 (WP_281749789.1, 351 aa)
- TsaE, tRNA A37 threonylcarbamoyladenosine biosynthesis protein TsaE (COG0802): QMF81_RS08845 (WP_281750441.1, 159 aa)
- TcdA, tRNA A37 threonylcarbamoyladenosine dehydratase (COG1179): QMF81_RS01660 (WP_281751400.1, 254 aa), QMF81_RS04955 (WP_281752603.1, 201 aa)
- TrmD, tRNA G37 N-methylase TrmD (COG0336; EC 2.1.1.228): QMF81_RS00620 (WP_281751038.1, 423 aa)
- MnmA, tRNA U34 2-thiouridine synthase MnmA/TrmU, contains the PP-loop ATPase domain (COG0482; EC 2.8.1.13): QMF81_RS01305 (WP_281751263.1, 348 aa), QMF81_RS01650 (WP_281751396.1, 349 aa)
- MnmE, tRNA U34 5-carboxymethylaminomethyl modifying GTPase MnmE/TrmE (COG0486): QMF81_RS10915 (WP_281750831.1, 461 aa)
- MnmG, tRNA U34 5-carboxymethylaminomethyl modifying enzyme MnmG/GidA (COG0445): QMF81_RS05740 (WP_281749774.1, 635 aa)
- PcnB, tRNA nucleotidyltransferase/poly(A) polymerase (COG0617; EC 2.7.7.72): QMF81_RS03050 (WP_281751899.1, 439 aa), QMF81_RS05340 (WP_281752742.1, 428 aa), QMF81_RS06990 (WP_281750035.1, 376 aa), QMF81_RS07080 (WP_281750053.1, 893 aa)
- QueA, S-adenosylmethionine:tRNA-ribosyltransferase-isomerase (queuine synthetase) (COG0809; EC 2.4.99.17): QMF81_RS09975 (WP_281750655.1, 360 aa)
- QueD, 6-pyruvoyl-tetrahydropterin synthase (COG0720; EC 4.1.2.50): QMF81_RS03760 (WP_281752148.1, 126 aa)
- Gcd14, tRNA A58 N-methylase Trm61 (COG2519; EC 2.1.1.220): QMF81_RS00385 (WP_281750983.1, 275 aa)
- SpoU, tRNA G18 (ribose-2'-O)-methylase SpoU (COG0566; EC 2.1.1.34): QMF81_RS00670 (WP_281751055.1, 255 aa), QMF81_RS04680 (WP_281752494.1, 212 aa)
- TadA, tRNA(Arg) A34 adenosine deaminase TadA (COG0590; EC 3.5.4.33): QMF81_RS08400 (WP_281750361.1, 152 aa), QMF81_RS08415 (WP_281750362.1, 145 aa)
- RluF, tRNA(Tyr)-35 pseudouridylate synthase RluF (COG1187): QMF81_RS05375 (WP_281752756.1, 254 aa)
- Tgt, Queuine/archaeosine tRNA-ribosyltransferase (COG0343; EC 2.4.2.29): QMF81_RS08570 (WP_281750391.1, 381 aa)
- TilS, tRNA(Ile)-lysidine synthase TilS/MesJ or tRNA-C32 2-thiocytidine synthase TtcA (COG0037; EC 6.3.4.19;EC 2.8.1.-): QMF81_RS02825 (WP_281751826.1, 253 aa), QMF81_RS06750 (WP_281749981.1, 314 aa), QMF81_RS07870 (WP_281750234.1, 339 aa)
- Trm4, tRNA-C34 or C48 C5-methylase Trm4/Trm9 (COG0144; EC:2.1.1.229;EC 2.1.1.-): QMF81_RS01690 (WP_281751412.1, 402 aa), QMF81_RS02245 (WP_281751623.1, 411 aa)
- Trm7, tRNA-C32/G34 (ribose-2'-O)-methylase Trm7 (COG0293; EC 2.1.1.205): QMF81_RS09335 (WP_281750538.1, 213 aa)
- TrmA, tRNA/tmRNA/rRNA uracil-C5-methylase, TrmA/RlmC/RlmD family (COG2265; EC 2.1.1.35;EC 2.1.1.189;EC 2.1.1.190): QMF81_RS07460 (WP_281750140.1, 394 aa)
- TrmFO, Folate-dependent tRNA-U54 methylase TrmFO/GidA (COG1206; EC 2.1.1.74): QMF81_RS02590 (WP_281751748.1, 433 aa)
- TrmJ, tRNA-C32,U32 (ribose-2'-O)-methylase TrmJ or a related methyltransferase (COG0565; EC 2.1.1.200): QMF81_RS01580 (WP_281751368.1, 251 aa)
- CmoM, tRNA-U34 5-carboxymethoxyuridine methylase CmoM (COG2227; EC:2.1.1.-): QMF81_RS05045 (WP_281752636.1, 234 aa), QMF81_RS05255 (WP_281752712.1, 282 aa), QMF81_RS07320 (WP_281750108.1, 372 aa)
- TapT, tRNA-U47 aminocarboxypropyltransferase TapT (COG1187; EC:2.5.1.25): QMF81_RS05375 (WP_281752756.1, 254 aa)
- TrmL, tRNA(Leu) C34 or U34 (ribose-2'-O)-methylase TrmL, contains SPOUT domain (COG0219; EC 2.1.1.207): QMF81_RS04300 (WP_281752347.1, 151 aa)
- TrmN6, tRNA1(Val) A37 N6-methylase TrmN6 (COG4123; EC 2.1.1.223): QMF81_RS08900 (WP_281750451.1, 250 aa)
- TrmO, tRNA (Thr-GGU) A37 N6-methylase (COG1720; EC 2.1.1.-): QMF81_RS02725 (WP_281751803.1, 165 aa), QMF81_RS10630 (WP_281750778.1, 325 aa)
- TrmR, tRNA 5-hydroxyU34 O-methylase TrmR/YrrM (COG4122; EC 2.1.1.-): QMF81_RS05225 (WP_281752700.1, 624 aa), QMF81_RS05250 (WP_281752710.1, 949 aa)
- TruA, tRNA-U38,U39,U40 pseudouridine synthase TruA (COG0101; EC 5.4.99.12): QMF81_RS08670 (WP_281750408.1, 249 aa)
- TruB, tRNA-U55 pseudouridine synthase TruB (COG0130; EC 5.4.99.25): QMF81_RS10065 (WP_281750671.1, 298 aa)
Not found in this genome: MiaE (COG4445), Bud32 (COG3642), Pcc1 (COG2892), Trm11 (COG1041), TrmB (COG0220), MnmC (COG4121), QueC (COG0603), QueE (COG0602), QueFC (COG0780), QueG (COG1600), CCA1 (COG1746), Cgi121 (COG1617), Pus10 (COG1258), SEN2 (COG1676), SelU (COG2603), Tan1 (COG1818), Thg1 (COG4021), TiaS (COG1571), TmcA (COG1444), TmcAL (COG1323), Trl1 (COG5324), Trm5 (COG2520), Dcm (COG0270), CmoB (COG0500), TrmK (COG2384), TrmY (COG1901), Trm1 (COG1867), Trm10 (COG2419), Trm14 (COG0116), TruD (COG0585), Tyw1 (COG0731), Tyw3 (COG1590),  (COG2117)
